L-cysteine biosynthesis in Polaromonas vacuolata

Class: Amino-acid biosynthesis. Proteins placed by automatic annotation (unreviewed entries).

Sub-pathway: L-cysteine from L-serine
Step 2 of 2: cysteine synthase (EC 2.5.1.47). Genes: cysM (HC248_00899, A0A6H2H776), cysK_2 (HC248_02897, A0A6H2HCS8)
  O-acetyl-L-serine + hydrogen sulfide = L-cysteine + acetate [RHEA:14829]
